Organism: Arabidopsis thaliana
Source: MapMan bin assignment (MapMan store resource 532)

Genes assigned to this bin (2):
- AT3G27240 (Cytochrome C1 family)
- AT5G40810 (Cytochrome C1 family)

MapMan bin: Cellular respiration > oxidative phosphorylation > cytochrome c reductase complex > component cytochrome c1
Identifier: 2.4.3.2
Parent bin: Cellular respiration > oxidative phosphorylation > cytochrome c reductase complex
